(R)-pantothenate biosynthesis in Desulfobotulus mexicanus

Class: Cofactor biosynthesis. Proteins placed by automatic annotation (unreviewed entries).

Sub-pathway: (R)-pantoate from 3-methyl-2-oxobutanoate
Step 1 of 2: 3-methyl-2-oxobutanoate hydroxymethyltransferase (EC 2.1.2.11). Genes: panB (FIM25_13195, A0A5S5MDU3)
  (6R)-5,10-methylene-5,6,7,8-tetrahydrofolate + 3-methyl-2-oxobutanoate + H2O = 2-dehydropantoate + (6S)-5,6,7,8-tetrahydrofolate [RHEA:11824]

Sub-pathway: (R)-pantothenate from (R)-pantoate and beta-alanine
Step 1 of 1: pantoate--beta-alanine ligase (AMP-forming) (EC 6.3.2.1). Genes: panC (FIM25_00995, A0A5Q4VHF1)
  (R)-pantoate + beta-alanine + ATP = (R)-pantothenate + AMP + diphosphate + H(+) [RHEA:10912]
